Organism: Celeribacter ethanolicus. Proteins placed by automatic annotation (unreviewed entries).

Sub-pathway: IMP from 5-formamido-1-(5-phospho-D-ribosyl)imidazole-4-carboxamide
Step 1 of 1: IMP cyclohydrolase (EC 3.5.4.10); phosphoribosylaminoimidazolecarboxamide formyltransferase (EC 2.1.2.3). Genes: purH (CEW89_11720, A0A291GC92)
  IMP + H2O = 5-formamido-1-(5-phospho-D-ribosyl)imidazole-4-carboxamide [RHEA:18445]
  (6R)-10-formyltetrahydrofolate + 5-amino-1-(5-phospho-beta-D-ribosyl)imidazole-4-carboxamide = 5-formamido-1-(5-phospho-D-ribosyl)imidazole-4-carboxamide + (6S)-5,6,7,8-tetrahydrofolate [RHEA:22192]

Sub-pathway: N(1)-(5-phospho-D-ribosyl)glycinamide from 5-phospho-alpha-D-ribose 1-diphosphate
Step 1 of 2: amidophosphoribosyltransferase (EC 2.4.2.14). Genes: purF (CEW89_07325, A0A291GBF1)
  5-phospho-beta-D-ribosylamine + L-glutamate + diphosphate = 5-phospho-alpha-D-ribose 1-diphosphate + L-glutamine + H2O [RHEA:14905]
Step 2 of 2: phosphoribosylamine--glycine ligase (EC 6.3.4.13). Genes: purD (CEW89_07865, A0A291GBC3)
  5-phospho-beta-D-ribosylamine + glycine + ATP = N(1)-(5-phospho-beta-D-ribosyl)glycinamide + ADP + phosphate + H(+) [RHEA:17453]

Sub-pathway: N(2)-formyl-N(1)-(5-phospho-D-ribosyl)glycinamide from N(1)-(5-phospho-D-ribosyl)glycinamide (10-formyl THF route)
Step 1 of 1: phosphoribosylglycinamide formyltransferase 1 (EC 2.1.2.2). Genes: purN (CEW89_03095, A0A291G9F0)
  N(1)-(5-phospho-beta-D-ribosyl)glycinamide + (6R)-10-formyltetrahydrofolate = N(2)-formyl-N(1)-(5-phospho-beta-D-ribosyl)glycinamide + (6S)-5,6,7,8-tetrahydrofolate + H(+) [RHEA:15053]

Sub-pathway: 5-amino-1-(5-phospho-D-ribosyl)imidazole from N(2)-formyl-N(1)-(5-phospho-D-ribosyl)glycinamide
Step 1 of 2: phosphoribosylformylglycinamidine synthase (EC 6.3.5.3). Genes: purS (CEW89_06125, A0A291GAV4), purL (CEW89_07010, A0A291GBB6)
  N(2)-formyl-N(1)-(5-phospho-beta-D-ribosyl)glycinamide + L-glutamine + ATP + H2O = 2-formamido-N(1)-(5-O-phospho-beta-D-ribosyl)acetamidine + L-glutamate + ADP + phosphate + H(+) [RHEA:17129]
Step 1 of 2: phosphoribosylformylglycinamidine synthase (EC 6.3.5.3); glutaminase (EC 3.5.1.2). Genes: purQ (CEW89_06100, A0A291GAI9)
  N(2)-formyl-N(1)-(5-phospho-beta-D-ribosyl)glycinamide + L-glutamine + ATP + H2O = 2-formamido-N(1)-(5-O-phospho-beta-D-ribosyl)acetamidine + L-glutamate + ADP + phosphate + H(+) [RHEA:17129]
  L-glutamine + H2O = L-glutamate + NH4(+) [RHEA:15889]
Step 2 of 2: phosphoribosylformylglycinamidine cyclo-ligase (EC 6.3.3.1). Genes: purM (CEW89_03090, A0A291G8X9)
  2-formamido-N(1)-(5-O-phospho-beta-D-ribosyl)acetamidine + ATP = 5-amino-1-(5-phospho-beta-D-ribosyl)imidazole + ADP + phosphate + H(+) [RHEA:23032]

Sub-pathway: 5-amino-1-(5-phospho-D-ribosyl)imidazole-4-carboxylate from 5-amino-1-(5-phospho-D-ribosyl)imidazole (N5-CAIR route)
Step 1 of 2: 5-(carboxyamino)imidazole ribonucleotide synthase (EC 6.3.4.18). Genes: purK (CEW89_18035, A0A291GGL1)
  5-amino-1-(5-phospho-beta-D-ribosyl)imidazole + hydrogencarbonate + ATP = 5-carboxyamino-1-(5-phospho-D-ribosyl)imidazole + ADP + phosphate + 2 H(+) [RHEA:19317]
Step 2 of 2: 5-(carboxyamino)imidazole ribonucleotide mutase (EC 5.4.99.18). Genes: purE (CEW89_18040, A0A291GFZ8)
  5-carboxyamino-1-(5-phospho-D-ribosyl)imidazole + H(+) = 5-amino-1-(5-phospho-D-ribosyl)imidazole-4-carboxylate [RHEA:13193]

Sub-pathway: 5-amino-1-(5-phospho-D-ribosyl)imidazole-4-carboxamide from 5-amino-1-(5-phospho-D-ribosyl)imidazole-4-carboxylate
Step 1 of 2: phosphoribosylaminoimidazolesuccinocarboxamide synthase (EC 6.3.2.6). Genes: purC (CEW89_06130, A0A291G9F8)
  5-amino-1-(5-phospho-D-ribosyl)imidazole-4-carboxylate + L-aspartate + ATP = (2S)-2-[5-amino-1-(5-phospho-beta-D-ribosyl)imidazole-4-carboxamido]succinate + ADP + phosphate + 2 H(+) [RHEA:22628]
Step 2 of 2: adenylosuccinate lyase (EC 4.3.2.2). Genes: CEW89_06620 (A0A291GB44)
  (2S)-2-[5-amino-1-(5-phospho-beta-D-ribosyl)imidazole-4-carboxamido]succinate = 5-amino-1-(5-phospho-beta-D-ribosyl)imidazole-4-carboxamide + fumarate [RHEA:23920]
  N(6)-(1,2-dicarboxyethyl)-AMP = fumarate + AMP [RHEA:16853]

Sub-pathway: formate from 10-formyl-5,6,7,8-tetrahydrofolate
Step 1 of 1: formyltetrahydrofolate deformylase (EC 3.5.1.10). Genes: purU (CEW89_07870, A0A291GBW0), purU (CEW89_15760, A0A291GFF8), purU (CEW89_17300, A0A291GI79)
  (6R)-10-formyltetrahydrofolate + H2O = (6S)-5,6,7,8-tetrahydrofolate + formate + H(+) [RHEA:19833]

Pathway: IMP biosynthesis via de novo pathway (purine metabolism) in Celeribacter ethanolicus.
